# Riboflavin metabolism - Amycolatopsis rhizosphaerihabitans
KEGG pathway arhi00740
Organism: Amycolatopsis rhizosphaerihabitans (Prokaryotes > Bacteria > Actinomycetota > Amycolatopsis)
Genes are placed on KEGG's reference pathway by orthology. The organism may not use every step.
Only part of this genome's gene assignments is listed here.
Class: Metabolism > Metabolism of cofactors and vitamins

Reactions
* 5-Amino-6-(1-D-ribitylamino)uracil + L-3,4-Dihydroxybutan-2-one 4-phosphate => 6,7-Dimethyl-8-(D-ribityl)lumazine. 5-Amino-6-(1-D-ribitylamino)uracil + L-3,4-Dihydroxybutan-2-one 4-phosphate <=> 6,7-Dimethyl-8-(D-ribityl)lumazine + 2 H2O + Orthophosphate (R04457, EC 2.5.1.78). Catalysed by 6,7-dimethyl-8-ribityllumazine synthase: ribH (AB5I40_13020).
